Pectin biosynthesis in Dendrobium officinale

Class: Glycan metabolism. Proteins placed by automatic annotation (unreviewed entries).

Other members. Genes: A0A068EQH5, GAUT1 (A0A077EUA4)
